Phosphatidylglycerol biosynthesis in Albimonas donghaensis

Class: Phospholipid metabolism. Proteins placed by automatic annotation (unreviewed entries).

Sub-pathway: phosphatidylglycerol from CDP-diacylglycerol
Step 2 of 2: phosphatidylglycerophosphatase (EC 3.1.3.27). Genes: SAMN05444336_101754 (A0A1H2STW0)
  a 1,2-diacyl-sn-glycero-3-phospho-(1'-sn-glycero-3'-phosphate) + H2O = a 1,2-diacyl-sn-glycero-3-phospho-(1'-sn-glycerol) + phosphate [RHEA:33751]
